MapMan bin: Cytoskeleton > microtubular network > alpha-beta-Tubulin heterodimer
Species: Cyanidioschyzon merolae
Database: MapMan bin assignment (Mercator4 X4, Ensembl Plants 39)
Identifier: 20.1.1
Parent bin: Cytoskeleton > microtubular network
Child terms with annotated genes: Cytoskeleton > microtubular network > alpha-beta-Tubulin heterodimer > alpha-Tubulin component (1); Cytoskeleton > microtubular network > alpha-beta-Tubulin heterodimer > beta-Tubulin component (1)

Cytoskeleton > microtubular network > alpha-beta-Tubulin heterodimer > alpha-Tubulin component (1):
CYME_CMT504C

Cytoskeleton > microtubular network > alpha-beta-Tubulin heterodimer > beta-Tubulin component (1):
CYME_CMN263C
